Organism: Olea europaea
Source: MapMan bin assignment (PLAZA 5.0)

Genes assigned to this bin (2):
- Oeu033614.1
- Oeu036053.1

MapMan bin: Protein modification > glycosylation > O-linked glycosylation > hydroxyproline O-linked glycosylation > arabinosyltransferase (XEG113)
Identifier: 18.1.2.1.3
Parent bin: Protein modification > glycosylation > O-linked glycosylation > hydroxyproline O-linked glycosylation
